# Nitrogen metabolism - Saccharomonospora xinjiangensis
KEGG pathway sacc00910
Organism: Saccharomonospora xinjiangensis (Prokaryotes > Bacteria > Actinomycetota > Saccharomonospora)
Genes are placed on KEGG's reference pathway by orthology. The organism may not use every step.
Class: Metabolism > Energy metabolism

The biological process of the nitrogen cycle is a complex interplay among many microorganisms catalyzing different reactions, where nitrogen is found in various oxidation states ranging from +5 in nitrate to -3 in ammonia. The core nitrogen cycle involves four reduction pathways and two oxidation pathways. Nitrogen fixation is the process of reducing atmospheric molecular nitrogen to ammonia, a biologically useful reduced form incorporated into amino acids and other vital compounds. The ability of fixing atmospheric nitrogen by the nitrogenase enzyme complex is present in restricted prokaryotes (diazotrophs). The other reduction pathways are assimilatory nitrate reduction and dissimilatory nitrate reduction both for conversion to ammonia, and denitrification. Denitrification is a respiration in which nitrate or nitrite is reduced as a terminal electron acceptor under low oxygen or anoxic conditions, producing gaseous nitrogen compounds (N2, NO and N2O) to the atmosphere. The two oxidation pathways are nitrification and anaerobic ammonium oxidation (anammox). Nitrification is the oxidation of ammonia (NH3) with oxygen into nitrite followed by the oxidation of nitrite into nitrate. The first step is performed by ammonia-oxidizing microorganisms (e.g., Nitrosomonas and Nitrosococcus) and the second step by nitrite-oxidizing microorganisms (e.g., Nitrobacter). Anammox is a biochemical process of oxidizing ammonium (NH4+) into dinitrogen gas (N2) using nitrite as an electron acceptor. It occurs in the anammoxosome, a membrane bound compartment inside the cytoplasm, of anammox bacteria (e.g., Planctomycetes).

Dissimilatory nitrate reduction, nitrate => ammonia (module M00530, partly present):
1) Nitrate => Nitrite. Nitrite + Acceptor + H2O <=> Nitrate + Reduced acceptor (R00798, EC 1.7.99.-). Catalysed by nitrate reductase / nitrite oxidoreductase, alpha subunit: narG (EYD13_14560); nitrate reductase / nitrite oxidoreductase, beta subunit: narY (EYD13_14565); nitrate reductase gamma subunit: narX3 (EYD13_14575). Alternatively: Nitrate + Hydroquinone <=> Nitrite + Quinone + H2O (R09497, EC 1.7.5.1). Catalysed by nitrate reductase / nitrite oxidoreductase, alpha subunit: narG; nitrate reductase / nitrite oxidoreductase, beta subunit: narY; nitrate reductase gamma subunit: narX3.
2) Nitrite => Ammonia. Reaction R00787 or R05712. No gene is listed for this step.

Further reactions:
- Carbamoyl phosphate => Carbamate. ATP + Carbamate <=> ADP + Carbamoyl phosphate (R01395, EC 2.7.2.2). Catalysed by carbamate kinase: arcC1 (EYD13_13285).
- Ammonia => L-Glutamine. ATP + L-Glutamate + Ammonia <=> ADP + Orthophosphate + L-Glutamine (R00253, EC 6.3.1.2). Catalysed by glutamine synthetase: glnA1 (EYD13_04070), glnA2 (EYD13_04115).
- L-Glutamate <=> Ammonia. L-Glutamate + NAD+ + H2O <=> 2-Oxoglutarate + Ammonia + NADH + H+ (R00243, EC 1.4.1.2, 1.4.1.3). Catalysed by glutamate dehydrogenase (NAD(P)+): gdhA1 (EYD13_12515); glutamate dehydrogenase: gdh (EYD13_06485).
- L-Glutamate <=> Ammonia. L-Glutamate + NADP+ + H2O <=> 2-Oxoglutarate + Ammonia + NADPH + H+ (R00248, EC 1.4.1.13, 1.4.1.3, 1.4.1.4). Catalysed by glutamate dehydrogenase (NAD(P)+): gdhA1; glutamate dehydrogenase (NADP+): gdhA2 (EYD13_18170); glutamate synthase (NADPH) large chain: gltB2 (EYD13_04665), gltB4 (EYD13_15345); glutamate synthase (NADPH) small chain: gltB1 (EYD13_04660), gltB3 (EYD13_15340).
- L-Glutamine => L-Glutamate. 2 L-Glutamate + NADP+ <=> L-Glutamine + 2-Oxoglutarate + NADPH + H+ (R00114, EC 1.4.1.13). Catalysed by glutamate synthase (NADPH) large chain: gltB2, gltB4; glutamate synthase (NADPH) small chain: gltB1, gltB3.
- CO2 => HCO3-. HCO3- + H+ <=> CO2 + H2O (R10092, EC 4.2.1.1). Catalysed by carbonic anhydrase: cynT (EYD13_05895), mtcA1 (EYD13_19630).
- 2-Nitropropane => Nitrite. Ethylnitronate + Oxygen + Reduced FMN <=> Acetaldehyde + Nitrite + FMN + H2O (R00025, EC 1.13.12.16). Catalysed by nitronate monooxygenase: EYD13_06920.
- Formamide => Ammonia + Formate. Formamide + H2O <=> Formate + Ammonia (R00524, EC 3.5.1.49). Catalysed by formamidase: amdA (EYD13_10715).

Other genes on the map:
- narK2 (EYD13_14555): putative nitrate/nitrite transporter NarK2 [K02575]

Compounds on the reference map, across all species:
Oxygen; CO2; Ammonia; L-Glutamate; Formate; L-Glutamine; Nitrite; Carbamoyl phosphate; Hydroxylamine; Nitrate; HCO3-; Formamide; Nitric oxide; Nitrogen; Nitrile; Nitrous oxide; Cyanate; Carbamate; Hydrazine; Nitroalkane

Related pathways:
- Arginine biosynthesis; Alanine, aspartate and glutamate metabolism; Cyanoamino acid metabolism; Glyoxylate and dicarboxylate metabolism; Methane metabolism
